7,8-dihydroneopterin triphosphate biosynthesis in Aspergillus mulundensis

Class: Cofactor biosynthesis. Proteins placed by automatic annotation (unreviewed entries).

Other members. Genes: DSM5745_00402 (A0A3D8T3H0)
